Pentose and glucuronate interconversion in Leeuwenhoekiella nanhaiensis

Class: Carbohydrate metabolism. Proteins placed by automatic annotation (unreviewed entries).

Member: mannonate dehydratase (EC 4.2.1.8). Genes: uxuA (CJ305_11490, A0A2G1VRH9)
  D-mannonate = 2-dehydro-3-deoxy-D-gluconate + H2O [RHEA:20097]
Member: glucuronate isomerase (EC 5.3.1.12). Genes: uxaC (CJ305_09850, A0A2G1VS75)
  aldehydo-D-galacturonate = keto-D-tagaturonate [RHEA:27702]
  D-glucuronate = D-fructuronate [RHEA:13049]
